Pathway: Endocytosis - Wallemia ichthyophaga
KEGG pathway wic04144
Organism: Wallemia ichthyophaga (Eukaryotes > Fungi > Basidiomycetes > Wallemiomycetes)
Projected from a reference pathway through KEGG orthologs, so not all of it need apply to this organism.
Class: Cellular Processes > Transport and catabolism

Endocytosis is a mechanism for cells to remove ligands, nutrients, and plasma membrane (PM) proteins, and lipids from the cell surface, bringing them into the cell interior. Transmembrane proteins entering through clathrin-dependent endocytosis (CDE) have sequences in their cytoplasmic domains that bind to the APs (adaptor-related protein complexes) and enable their rapid removal from the PM. In addition to APs and clathrin, there are numerous accessory proteins including dynamin. Depending on the various proteins that enter the endosome membrane, these cargoes are sorted to distinct destinations. Some cargoes, such as nutrient receptors, are recycled back to the PM. Ubiquitylated membrane proteins, such as activated growth-factor receptors, are sorted into intraluminal vesicles and eventually end up in the lysosome lumen via multivesicular endosomes (MVEs). There are distinct mechanisms of clathrin-independent endocytosis (CIE) depending upon the cargo and the cell type.

Interactions and regulation (reference wiring, genes placed by orthology)
  J056_003033 [VPS45] binds J056_003928 [RBSN].
  J056_004621 [CHMP7] binds J056_004648 [CHMP4A_B].
  J056_004648 [CHMP4A_B] binds J056_003203 [PDCD6IP].
  J056_001255 [CHMP1] binds J056_003436 [CHMP2A].
  J056_000103 [HGS] binds J056_004554 [STAM].

Genes
  J056_001159: ADP-ribosylation factor 6 [K07941]
  J056_001123: Phosphatidylinositol 4-phosphate 5-kinase its3 [K00889; EC 2.7.1.68]
  J056_000467: hypothetical protein [K01115; EC 3.1.4.4]
  J056_000717: Clathrin heavy chain 1 [K04646]
  J056_000221: AP-2 complex subunit alpha-2 [K11824]
  J056_003260: AP-2 complex subunit mu-A [K11826]
  J056_003646: AP-2 complex subunit sigma [K11827]
  J056_002688: Reduced viability upon starvation protein [K12562]
  J056_002169: Epsin-3 [K12471]
  J056_001588: ENTH domain-containing protein [K12471]
  J056_002992: hypothetical protein [K19366]
  J056_004785: Wiskott-Aldrich syndrome protein-like protein 1 [K23612]
  J056_003236: Actin-related protein 2 [K17260]
  J056_001118: Actin-related protein 3 [K18584]
  J056_001993: Actin-related protein 2/3 complex subunit 1 [K05757]
  J056_001218: Actin-related protein 2/3 complex subunit 2 [K05758]
  J056_002334: Actin-related protein 2/3 complex subunit 3 [K05756]
  J056_002049: Actin-related protein 2/3 complex subunit 5 [K05754]
  J056_000745: Heat shock protein HSS1 [K03283]
  J056_004284: Heat shock protein sks2 [K03283]
  J056_001019: Heat shock protein 70-like protein C57A7.12 [K03283]
  J056_004428: F-actin-capping protein subunit alpha [K10364]
  J056_000440: F-actin-capping protein subunit beta [K10365]
  J056_002234: Vacuolar protein sorting-associated protein 29 [K18467]
  J056_002819: Vacuolar protein sorting-associated protein 26B-A [K18466]
  J056_003283: Vacuolar protein sorting-associated protein 35 [K18468]
  J056_001350: Sorting nexin-3 [K17918]
  J056_001830: Ubiquitin carboxyl-terminal hydrolase 8 [K11839; EC 3.4.19.12]
  J056_001809: Ras-related protein Rab-7a [K07897; EC 3.6.5.2]
  J056_000103: Vacuolar protein sorting-associated protein 27 [K12182]
  J056_004554: Class E vacuolar protein-sorting machinery protein HSE1 [K04705]
  J056_004834: Protein -like protein [K12183]
  J056_000660: Vacuolar protein sorting-associated protein 28 [K12184]
  J056_004027: Vacuolar protein sorting-associated protein 22-like protein 1 [K12188]
  J056_003580: Vacuolar protein-sorting-associated protein 25 [K12189]
  J056_004648: Vacuolar-sorting protein SNF7 [K12194]
  J056_002352: Charged multivesicular body protein 3 [K12193]
  J056_003436: Charged multivesicular body protein 2a-like protein 2 [K12191]
  J056_004621: hypothetical protein [K15053]
  J056_001255: Vacuolar protein-sorting-associated protein 46 [K12197]
  J056_001594: Charged multivesicular body protein 5 [K12198]
  J056_003203: pH-response regulator protein palA/RIM20 [K12200]
  J056_000109: Vacuolar protein sorting-associated protein vps5 [K17917]
  J056_001914: GTP-binding protein rhoA [K04513]
  J056_001509: Ras-related protein Rab-5A [K07889]
  J056_003049: Ras-related protein Rab-5C [K07889]
  J056_003928: Rabenosyn-5 [K12481]
  J056_003033: Putative vacuolar protein sorting-associated protein C2G11.03c [K12479]
  J056_000690: Sorting nexin-4 [K17919]
  J056_002177: Ras-related protein RAB1BV [K07901]
  J056_000924: Kinesin heavy chain [K10396; EC 5.6.1.3]
  J056_000464: Cell division control protein 42-like protein [K04393]
  J056_002930: hypothetical protein [K12486]
  J056_000664: putative ADP-ribosylation factor GTPase-activating protein AGD15 [K12486]
  J056_002960: Stromal membrane-associated protein 2 [K12486]
  J056_001889: ADP-ribosylation factor GTPase-activating protein GCS1 [K12492]
  J056_000907: ADP-ribosylation factor GTPase-activating protein glo3 [K12493]
  J056_002319: Protein transport protein sec71 [K18442]
  J056_001646: hypothetical protein [K18443]
  J056_001312: ADP-ribosylation factor [K07937]
